Organism: Levilactobacillus hammesii DSM 16381. Proteins placed by automatic annotation (unreviewed entries).

Sub-pathway: XMP from xanthine
Step 1 of 1: xanthine phosphoribosyltransferase (EC 2.4.2.22). Genes: xpt (FD28_GL000773, A0A0R1UM10)
  XMP + diphosphate = xanthine + 5-phospho-alpha-D-ribose 1-diphosphate [RHEA:10800]

Pathway: XMP biosynthesis via salvage pathway (purine metabolism) in Levilactobacillus hammesii DSM 16381.
